One subsystem of EMBL GEMs Arcobacter nitrofigilis DSM 7299, a genome-scale metabolic model of Arcobacter nitrofigilis DSM 7299: 13 reactions and 16 genes.
The model file names no subsystems; reactions are grouped by the subsystem or pathway that their identifiers have in BiGG, VMH, KEGG or MetaCyc, so a group may be only a fragment of its pathway.

1. Enolase, EC 4.2.1.11
   D-Glycerate 2-phosphate <-> H2O + Phosphoenolpyruvate  (cytosol)
   Genes: WP_013136749.1

2. Pyruvate kinase, EC 2.7.1.40
   ADP + H+ + Phosphoenolpyruvate -> ATP + Pyruvate  (cytosol)
   Genes: WP_013134843.1 or WP_013136124.1 or WP_013136559.1

3. L-lactate dehydrogenase, EC 1.1.1.27
   L-Lactate + Nicotinamide adenine dinucleotide <-> H+ + Nicotinamide adenine dinucleotide - reduced + Pyruvate  (cytosol)
   Genes: WP_013135367.1

4. Pyruvate dehydrogenase, EC 2.3.1.12
   Coenzyme A + Nicotinamide adenine dinucleotide + Pyruvate -> Acetyl-CoA + CO2 + Nicotinamide adenine dinucleotide - reduced  (cytosol)
   Genes: WP_013136397.1 and WP_013136398.1 and WP_013136399.1

5. Pyruvate-ferredoxin oxidoreductase, EC 1.2.7.1, 1.2.7.11
   Coenzyme A + Pyruvate + 2 Oxidized ferredoxin -> Acetyl-CoA + CO2 + H+ + 2 Reduced ferredoxin  (cytosol)

6. Fructose-bisphosphate aldolase, EC 4.1.2.13
   D-Fructose 1,6-bisphosphate <-> Dihydroxyacetone phosphate + Glyceraldehyde 3-phosphate  (cytosol)
   Genes: WP_013134421.1

7. Triose-phosphate isomerase, EC 5.3.1.1
   Dihydroxyacetone phosphate <-> Glyceraldehyde 3-phosphate  (cytosol)
   Genes: WP_013134234.1

8. Glyceraldehyde-3-phosphate dehydrogenase, EC 1.2.1.59
   Glyceraldehyde 3-phosphate + Nicotinamide adenine dinucleotide + Phosphate <-> 3-Phospho-D-glyceroyl phosphate + H+ + Nicotinamide adenine dinucleotide - reduced  (cytosol)
   Genes: WP_013134232.1

9. Glyceraldehyde-3-phosphate dehydrogenase (NAD(P)+) (phosphorylating), EC 1.2.1.59
   3-Phospho-D-glyceroyl phosphate + H+ + Nicotinamide adenine dinucleotide phosphate - reduced -> Glyceraldehyde 3-phosphate + Nicotinamide adenine dinucleotide phosphate + Phosphate  (cytosol)
   Genes: WP_013134232.1

10. Phosphoglycerate kinase, EC 2.7.2.3
   3-Phospho-D-glycerate + ATP <-> 3-Phospho-D-glyceroyl phosphate + ADP  (cytosol)
   Genes: WP_013134233.1

11. Fructose-bisphosphatase, EC 3.1.3.11
   D-Fructose 1,6-bisphosphate + H2O -> D-Fructose 6-phosphate + Phosphate  (cytosol)
   Genes: WP_013135519.1

12. Glucose-6-phosphate isomerase, EC 5.3.1.9
   D-Glucose 6-phosphate <-> D-Fructose 6-phosphate  (cytosol)
   Genes: WP_013134030.1

13. Phosphoglycerate mutase, EC 5.4.2.12
   D-Glycerate 2-phosphate <-> 3-Phospho-D-glycerate  (cytosol)
   Genes: WP_013136421.1 or WP_013136486.1

Genes: WP_013136749.1, WP_013134421.1, WP_013135519.1, WP_013134232.1, WP_013135367.1, WP_013136397.1, WP_013136398.1, WP_013136399.1, WP_013134030.1, WP_013134233.1, WP_013136421.1, WP_013136486.1, WP_013134843.1, WP_013136124.1, WP_013136559.1, WP_013134234.1

Subsystem: Glycolysis / Gluconeogenesis